Pathway: Arginine and proline metabolism - Mucilaginibacter celer
KEGG pathway muh00330
Organism: Mucilaginibacter celer (Prokaryotes > Bacteria > Bacteroidota > Mucilaginibacter)
Genes are placed on KEGG's reference pathway by orthology. The organism may not use every step.
Class: Metabolism > Amino acid metabolism

[Proline biosynthesis, glutamate => proline (module M00015, complete in this genome)]
1) L-Glutamate => L-Glutamyl 5-phosphate. ATP + L-Glutamate <=> ADP + L-Glutamyl 5-phosphate (R00239, EC 2.7.2.11). Catalysed by glutamate 5-kinase: proB (HYN43_005855).
2) L-Glutamyl 5-phosphate => L-Glutamate 5-semialdehyde. L-Glutamate 5-semialdehyde + Orthophosphate + NADP+ <=> L-Glutamyl 5-phosphate + NADPH + H+ (R03313, EC 1.2.1.41). Catalysed by glutamate-5-semialdehyde dehydrogenase: HYN43_005850.
3) L-Glutamate 5-semialdehyde <=> (S)-1-Pyrroline-5-carboxylate. L-Glutamate 5-semialdehyde <=> (S)-1-Pyrroline-5-carboxylate + H2O (R03314). Non-enzymatic.
4) (S)-1-Pyrroline-5-carboxylate <=> L-Proline. L-Proline + NADP+ <=> (S)-1-Pyrroline-5-carboxylate + NADPH + H+ (R01251, EC 1.5.1.2). Catalysed by pyrroline-5-carboxylate reductase: proC (HYN43_011625).

[Proline degradation, proline => glutamate (module M00970, complete in this genome)]
1) L-Proline => (S)-1-Pyrroline-5-carboxylate. L-Proline + Quinone <=> (S)-1-Pyrroline-5-carboxylate + Hydroquinone (R01253, EC 1.5.5.2). Catalysed by proline dehydrogenase: HYN43_008630.
2) (S)-1-Pyrroline-5-carboxylate <=> L-Glutamate 5-semialdehyde. L-Glutamate 5-semialdehyde <=> (S)-1-Pyrroline-5-carboxylate + H2O (R03314). Non-enzymatic.
3) L-Glutamate 5-semialdehyde => L-Glutamate. L-Glutamate 5-semialdehyde + NADP+ + H2O <=> L-Glutamate + NADPH + H+ (R13148, EC 1.2.1.88). Catalysed by 1-pyrroline-5-carboxylate dehydrogenase: pruA (HYN43_028335).

[GABA biosynthesis, eukaryotes, putrescine => GABA (module M00135, partly present)]
1) Putrescine => N-Acetylputrescine. Reaction R01156. No gene is listed for this step.
2) N-Acetylputrescine => N4-Acetylaminobutanal. N-Acetylputrescine + H2O + Oxygen <=> N4-Acetylaminobutanal + Ammonia + Hydrogen peroxide (R04025, EC 1.4.3.4). Catalysed by monoamine oxidase: HYN43_006885, HYN43_003880.
3) N4-Acetylaminobutanal => 4-Acetamidobutanoate. N4-Acetylaminobutanal + NAD+ + H2O <=> 4-Acetamidobutanoate + NADH + H+ (R05050, EC 1.2.1.3). Catalysed by aldehyde dehydrogenase (NAD+): HYN43_003120, HYN43_008665.
4) 4-Acetamidobutanoate => 4-Aminobutanoate. Reaction R01987. No gene is listed for this step.

[Further reactions]
- L-Arginine => Agmatine. L-Arginine <=> Agmatine + CO2 (R00566, EC 4.1.1.19). Catalysed by arginine decarboxylase: HYN43_006765.
- (S)-1-Pyrroline-5-carboxylate <=> L-Proline. L-Proline + NAD+ <=> (S)-1-Pyrroline-5-carboxylate + NADH + H+ (R01248, EC 1.5.1.2). Catalysed by pyrroline-5-carboxylate reductase: proC.
- 4-Guanidinobutanamide => 4-Guanidinobutanoate. 4-Guanidinobutanamide + H2O <=> 4-Guanidinobutanoate + Ammonia (R03180, EC 3.5.1.4). Catalysed by amidase: HYN43_017015.
- Agmatine => N-Carbamoylputrescine. Agmatine + H2O <=> N-Carbamoylputrescine + Ammonia (R01416, EC 3.5.3.12). Catalysed by agmatine deiminase: HYN43_001425.
- N-Carbamoylputrescine => Putrescine. N-Carbamoylputrescine + H2O <=> Putrescine + CO2 + Ammonia (R01152, EC 3.5.1.53). Catalysed by N-carbamoylputrescine amidase: HYN43_001420.
- 4-Aminobutyraldehyde => 4-Aminobutanoate. 4-Aminobutyraldehyde + NADP+ + H2O <=> 4-Aminobutanoate + NADPH + H+ (R01986, EC 1.2.1.3). Catalysed by aldehyde dehydrogenase (NAD+): HYN43_003120, HYN43_008665.
- 4-Aminobutyraldehyde => 4-Aminobutanoate. 4-Aminobutyraldehyde + NAD+ + H2O <=> 4-Aminobutanoate + NADH + H+ (R02549, EC 1.2.1.3). Catalysed by aldehyde dehydrogenase (NAD+): HYN43_003120, HYN43_008665.
- Creatinine <=> Creatine. Creatinine + H2O <=> Creatine (R01884, EC 3.5.2.10). Catalysed by creatinine amidohydrolase: HYN43_016380.
- L-Glutamate 5-semialdehyde => L-Glutamate. L-Glutamate 5-semialdehyde + NAD+ + H2O <=> L-Glutamate + NADH + H+ (R00245, EC 1.2.1.88). Catalysed by 1-pyrroline-5-carboxylate dehydrogenase: pruA.
- (S)-1-Pyrroline-5-carboxylate => L-Glutamate. (S)-1-Pyrroline-5-carboxylate + NAD+ + 2 H2O <=> L-Glutamate + NADH + H+ (R00707, EC 1.2.1.88). Catalysed by 1-pyrroline-5-carboxylate dehydrogenase: pruA.
- L-1-Pyrroline-3-hydroxy-5-carboxylate => Hydroxyproline. Hydroxyproline + NAD+ <=> L-1-Pyrroline-3-hydroxy-5-carboxylate + NADH + H+ (R03291, EC 1.5.1.2). Catalysed by pyrroline-5-carboxylate reductase: proC.
- L-1-Pyrroline-3-hydroxy-5-carboxylate => Hydroxyproline. Hydroxyproline + NADP+ <=> L-1-Pyrroline-3-hydroxy-5-carboxylate + NADPH + H+ (R03293, EC 1.5.1.2). Catalysed by pyrroline-5-carboxylate reductase: proC.
- L-4-Hydroxyglutamate semialdehyde => L-erythro-4-Hydroxyglutamate. L-erythro-4-Hydroxyglutamate + NADH + H+ <=> L-4-Hydroxyglutamate semialdehyde + NAD+ + H2O (R05051, EC 1.2.1.88). Catalysed by 1-pyrroline-5-carboxylate dehydrogenase: pruA.
- L-erythro-4-Hydroxyglutamate => (4R)-4-Hydroxy-2-oxoglutarate. L-erythro-4-Hydroxyglutamate + 2-Oxoglutarate <=> (4R)-4-Hydroxy-2-oxoglutarate + L-Glutamate (R05052, EC 2.6.1.1). Catalysed by aspartate aminotransferase: HYN43_004685, HYN43_026700, HYN43_008540.
- L-1-Pyrroline-3-hydroxy-5-carboxylate => L-erythro-4-Hydroxyglutamate. L-1-Pyrroline-3-hydroxy-5-carboxylate + NAD+ + 2 H2O <=> L-erythro-4-Hydroxyglutamate + NADH + H+ (R04444, EC 1.2.1.88). Catalysed by 1-pyrroline-5-carboxylate dehydrogenase: pruA.
- L-1-Pyrroline-3-hydroxy-5-carboxylate => L-erythro-4-Hydroxyglutamate. L-1-Pyrroline-3-hydroxy-5-carboxylate + NADP+ + 2 H2O <=> L-erythro-4-Hydroxyglutamate + NADPH + H+ (R04445, EC 1.2.1.88). Catalysed by 1-pyrroline-5-carboxylate dehydrogenase: pruA.
- Peptide => L-Proline. Peptide + H2O <=> L-Proline + Peptide (R00135, EC 3.4.11.5). Catalysed by proline iminopeptidase: HYN43_016000, HYN43_016250, HYN43_019615.

[Modules complete in this genome]
- Proline biosynthesis, glutamate => proline (M00015)
- Proline degradation, proline => glutamate (M00970)
